Organism: Longimycelium tulufanense. Proteins placed by automatic annotation (unreviewed entries).

Sub-pathway: XMP from IMP
Step 1 of 1: IMP dehydrogenase (EC 1.1.1.205). Genes: guaB (GCM10012275_32300, A0A8J3C967)
  IMP + NAD(+) + H2O = XMP + NADH + H(+) [RHEA:11708]

Pathway: XMP biosynthesis via de novo pathway (purine metabolism) in Longimycelium tulufanense.
